MapMan bin: Protein biosynthesis > ribosome biogenesis > large ribosomal subunit (LSU) > LSU processome > 60S ribosomal subunit cytoplasmic maturation > maturation factor (NSA2)
Species: Olea europaea
Database: MapMan bin assignment (PLAZA 5.0)
Identifier: 17.1.2.2.3.3
Parent bin: Protein biosynthesis > ribosome biogenesis > large ribosomal subunit (LSU) > LSU processome > 60S ribosomal subunit cytoplasmic maturation

Genes assigned to this bin (2):
- Oeu049654.1
- Oeu039454.1
